Organism: Vanilla planifolia
Source: MapMan bin assignment (PLAZA 5.0)

Genes assigned to this bin (1):
- HPP92_025617

MapMan bin: Chromatin organisation > nucleosome remodeling > ETL1 chromatin remodeling complex > ATPase component Etl1
Identifier: 12.4.6.1
Parent bin: Chromatin organisation > nucleosome remodeling > ETL1 chromatin remodeling complex
